# Coenzyme metabolism > tetrapyrrol biosynthesis > siroheme biosynthesis > sirohydrochlorin ferrochelatase

Organism: Dioscorea dumetorum
Source: MapMan bin assignment (PLAZA 5.0)

Genes assigned to this bin (2):
- DDU521G0046
- DDU531G0004

Identifier: 7.12.3.2
Parent bin: Coenzyme metabolism > tetrapyrrol biosynthesis > siroheme biosynthesis
